Organism: Helicobacter heilmannii. Proteins placed by automatic annotation (unreviewed entries).

Sub-pathway: dimethylallyl diphosphate from (2E)-4-hydroxy-3-methylbutenyl diphosphate
Step 1 of 1: 4-hydroxy-3-methylbut-2-enyl diphosphate reductase (EC 1.17.7.4). Genes: ispH (HHE01_07890, A0A0K2XPQ2)
  isopentenyl diphosphate + 2 oxidized [2Fe-2S]-[ferredoxin] + H2O = (2E)-4-hydroxy-3-methylbut-2-enyl diphosphate + 2 reduced [2Fe-2S]-[ferredoxin] + 2 H(+) [RHEA:24488]
  dimethylallyl diphosphate + 2 oxidized [2Fe-2S]-[ferredoxin] + H2O = (2E)-4-hydroxy-3-methylbut-2-enyl diphosphate + 2 reduced [2Fe-2S]-[ferredoxin] + 2 H(+) [RHEA:24825]

Pathway: dimethylallyl diphosphate biosynthesis (isoprenoid biosynthesis) in Helicobacter heilmannii.
